Organism: Christensenella hongkongensis. Proteins placed by automatic annotation (unreviewed entries).

Sub-pathway: D-glyceraldehyde 3-phosphate and acetaldehyde from 2-deoxy-alpha-D-ribose 1-phosphate
Step 2 of 2: deoxyribose-phosphate aldolase (EC 4.1.2.4). Genes: deoC (CHK_3040, A0A0M2NG97), deoC (CHK_0836, A0A0M2NGK4), deoC (CHK_3043, A0A0M2NGQ5)
  2-deoxy-D-ribose 5-phosphate = D-glyceraldehyde 3-phosphate + acetaldehyde [RHEA:12821]

Pathway: 2-deoxy-D-ribose 1-phosphate degradation (carbohydrate degradation) in Christensenella hongkongensis.
